D-glucarate degradation in Microbacterium pygmaeum

Class: Carbohydrate acid metabolism. Proteins placed by automatic annotation (unreviewed entries).

Sub-pathway: 2,5-dioxopentanoate from D-glucarate
Step 2 of 2: 5-dehydro-4-deoxyglucarate dehydratase (EC 4.2.1.41). Genes: SAMN04489810_0891 (A0A1G7VYK1)
  5-dehydro-4-deoxy-D-glucarate + H(+) = 2,5-dioxopentanoate + CO2 + H2O [RHEA:24608]
